Organism: Mycolicibacterium grossiae. Proteins placed by automatic annotation (unreviewed entries).

Sub-pathway: (S)-allantoin from urate
Step 1 of 3: factor independent urate hydroxylase (EC 1.7.3.3). Genes: BEL07_17320 (A0A1E8Q263)
  urate + O2 + H2O = 5-hydroxyisourate + H2O2 [RHEA:21368]

Pathway: urate degradation (purine metabolism) in Mycolicibacterium grossiae.
